Cysteine and methionine metabolism - Mammaliicoccus sciuri
KEGG pathway sscu00270
Organism: Mammaliicoccus sciuri (Prokaryotes > Bacteria > Bacilli > Mammaliicoccus)
Derived from the reference map by orthology, which does not show that the pathway is active here.
Class: Metabolism > Amino acid metabolism

Cysteine and methionine are sulfur-containing amino acids. Cysteine is synthesized from serine through different pathways in different organism groups. In bacteria and plants, cysteine is converted from serine (via acetylserine) by transfer of hydrogen sulfide. In animals, methionine-derived homocysteine is used as sulfur source and its condensation product with serine (cystathionine) is converted to cysteine. Cysteine is metabolized to pyruvate in multiple routes. Methionine is an essential amino acid, which animals cannot synthesize. In bacteria and plants, methionine is synthesized from aspartate. S-Adenosylmethionine (SAM), synthesized from methionine and ATP, is a methyl group donor in many important transfer reactions including DNA methylation for regulation of gene expression. SAM may also be used to regenerate methionine in the methionine salvage pathway.

Methionine biosynthesis, aspartate => homoserine => methionine (module M00017, complete in this genome)
Step 1: L-Aspartate => 4-Phospho-L-aspartate. ATP + L-Aspartate <=> ADP + 4-Phospho-L-aspartate (R00480, EC 2.7.2.4). Catalysed by aspartate kinase: CEP64_06340, CEP64_06730.
Step 2: 4-Phospho-L-aspartate => L-Aspartate 4-semialdehyde. L-Aspartate 4-semialdehyde + Orthophosphate + NADP+ <=> 4-Phospho-L-aspartate + NADPH + H+ (R02291, EC 1.2.1.11). Catalysed by aspartate-semialdehyde dehydrogenase: CEP64_06335.
Step 3: L-Aspartate 4-semialdehyde <=> L-Homoserine. L-Homoserine + NAD+ <=> L-Aspartate 4-semialdehyde + NADH + H+ (R01773, EC 1.1.1.3). Catalysed by homoserine dehydrogenase: CEP64_06725. Alternatively: L-Homoserine + NADP+ <=> L-Aspartate 4-semialdehyde + NADPH + H+ (R01775, EC 1.1.1.3). Catalysed by homoserine dehydrogenase: CEP64_06725.
Step 4: L-Homoserine <=> O-Succinyl-L-homoserine. Succinyl-CoA + L-Homoserine <=> CoA + O-Succinyl-L-homoserine (R01777, EC 2.3.1.46). Catalysed by homoserine O-acetyltransferase/O-succinyltransferase: CEP64_12630.
Step 5: O-Succinyl-L-homoserine => L-Cystathionine. O-Succinyl-L-homoserine + L-Cysteine <=> L-Cystathionine + Succinate (R03260, EC 2.5.1.48). Catalysed by cystathionine gamma-synthase: CEP64_12460.
Step 6: From the product of step 3: L-Homoserine => O-Phospho-L-homoserine. ATP + L-Homoserine <=> ADP + O-Phospho-L-homoserine (R01771, EC 2.7.1.39). Catalysed by homoserine kinase: CEP64_06715.
Step 7: O-Phospho-L-homoserine => L-Cystathionine. Reaction R13363. No gene is listed for this step.
Step 8: L-Cystathionine => L-Homocysteine. L-Cystathionine + H2O <=> L-Homocysteine + Ammonia + Pyruvate (R01286, EC 4.4.1.13). Catalysed by cysteine-S-conjugate beta-lyase: CEP64_12465; cysteine-S-conjugate beta-lyase: CEP64_04515, CEP64_07110.
Step 9: L-Homocysteine => L-Methionine. 5-Methyltetrahydrofolate + L-Homocysteine <=> Tetrahydrofolate + L-Methionine (R00946, EC 2.1.1.13). Catalysed by methionine synthase / methylenetetrahydrofolate reductase (NADH): CEP64_12470. Alternatively: 5-Methyltetrahydropteroyltri-L-glutamate + L-Homocysteine <=> Tetrahydropteroyltri-L-glutamate + L-Methionine (R04405, EC 2.1.1.14). Catalysed by 5-methyltetrahydropteroyltriglutamate--homocysteine methyltransferase: metE (CEP64_12475).

Cysteine biosynthesis, serine => cysteine (module M00021, complete in this genome)
Step 1: L-Serine <=> O-Acetyl-L-serine. L-Serine + Acetyl-CoA <=> O-Acetyl-L-serine + CoA (R00586, EC 2.3.1.30). Catalysed by serine O-acetyltransferase: cysE (CEP64_11640).
Step 2: O-Acetyl-L-serine + Hydrogen sulfide => L-Cysteine. O-Acetyl-L-serine + Hydrogen sulfide <=> L-Cysteine + Acetate (R00897, EC 2.5.1.47). Catalysed by cysteine synthase: cysK (CEP64_11815).

Cysteine biosynthesis, methionine => cysteine (module M00609, partly present)
Step 1: L-Methionine => S-Adenosyl-L-methionine. Orthophosphate + Diphosphate + S-Adenosyl-L-methionine <=> ATP + L-Methionine + H2O (R00177, EC 2.5.1.6). Catalysed by S-adenosylmethionine synthetase: CEP64_04265.
Step 2: S-Adenosyl-L-methionine => S-Adenosyl-L-homocysteine. Reaction R10404. No gene is listed for this step.
Step 3: S-Adenosyl-L-homocysteine => S-Ribosyl-L-homocysteine. S-Adenosyl-L-homocysteine + H2O <=> S-Ribosyl-L-homocysteine + Adenine (R00194, EC 3.2.2.9). Catalysed by adenosylhomocysteine nucleosidase: CEP64_05255.
Step 4: S-Ribosyl-L-homocysteine => L-Homocysteine. S-Ribosyl-L-homocysteine <=> (S)-4,5-Dihydroxypentane-2,3-dione + L-Homocysteine (R01291, EC 4.4.1.21). Catalysed by S-ribosylhomocysteine lyase: CEP64_02650.
Step 5: L-Homocysteine => L-Cystathionine. O-Acetyl-L-serine + L-Homocysteine <=> L-Cystathionine + Acetate (R10305, EC 2.5.1.134). Catalysed by cystathionine beta-synthase (O-acetyl-L-serine): CEP64_10515.
Step 6: L-Cystathionine <=> L-Cysteine. L-Cystathionine + H2O <=> L-Cysteine + Ammonia + 2-Oxobutanoate (R01001, EC 4.4.1.1). Catalysed by cystathionine gamma-lyase / homocysteine desulfhydrase: CEP64_10520.

Further reactions
* 5'-Methylthioadenosine => 5-Methylthio-D-ribose. 5'-Methylthioadenosine + H2O <=> Adenine + 5-Methylthio-D-ribose (R01401, EC 3.2.2.9). Catalysed by adenosylhomocysteine nucleosidase: CEP64_05255.
* 5'-Methylthioadenosine => S-Methyl-5-thio-D-ribose 1-phosphate. 5'-Methylthioadenosine + Orthophosphate <=> Adenine + S-Methyl-5-thio-D-ribose 1-phosphate (R01402, EC 2.4.2.28). Catalysed by purine-nucleoside/S-methyl-5'-thioadenosine phosphorylase / adenosine deaminase: pgeF (CEP64_07630).
* 4-Methylthio-2-oxobutanoic acid <=> L-Methionine. L-Glutamine + 4-Methylthio-2-oxobutanoic acid <=> 2-Oxoglutaramate + L-Methionine (R12507, EC 2.6.1.117). Catalysed by L-glutamine---4-(methylsulfanyl)-2-oxobutanoate aminotransferase: CEP64_02200.
* S-Adenosyl-L-methionine => S-Adenosyl-L-homocysteine. S-Adenosyl-L-methionine + DNA cytosine <=> S-Adenosyl-L-homocysteine + 5-Methylcytosine in DNA (R04858, EC 2.1.1.37). Catalysed by DNA (cytosine-5)-methyltransferase 1: CEP64_13405.
* Methanethiol => L-Methionine. O-Acetyl-L-homoserine + Methanethiol <=> L-Methionine + Acetate (R00651, EC 2.5.1.49). Catalysed by O-acetylhomoserine (thiol)-lyase: CEP64_10085.
* L-Homocysteine => L-Methionine. S-Methyl-L-methionine + L-Homocysteine <=> 2 L-Methionine (R11063, EC 2.1.1.10). Catalysed by homocysteine S-methyltransferase: CEP64_01095.
* L-Homoserine => O-Acetyl-L-homoserine. Acetyl-CoA + L-Homoserine <=> CoA + O-Acetyl-L-homoserine (R01776, EC 2.3.1.31). Catalysed by homoserine O-acetyltransferase/O-succinyltransferase: CEP64_12630.
* O-Acetyl-L-homoserine => L-Homocysteine. O-Acetyl-L-homoserine + Hydrogen sulfide <=> L-Homocysteine + Acetate (R01287, EC 2.5.1.49). Catalysed by O-acetylhomoserine (thiol)-lyase: CEP64_10085.
* O-Acetyl-L-homoserine => L-Homocysteine. O-Acetyl-L-homoserine + Thiosulfate + Thioredoxin + H+ <=> L-Homocysteine + Sulfite + Thioredoxin disulfide + Acetate (R02026). Catalysed by cystathionine gamma-synthase: CEP64_12460; O-acetylhomoserine (thiol)-lyase: CEP64_10085.
* O-Acetyl-L-homoserine => L-Cystathionine. O-Acetyl-L-homoserine + L-Cysteine <=> L-Cystathionine + Acetate (R03217, EC 2.5.1.48). Catalysed by cystathionine gamma-synthase: CEP64_12460.
* O-Succinyl-L-homoserine => 2-Oxobutanoate. O-Succinyl-L-homoserine + H2O <=> 2-Oxobutanoate + Succinate + Ammonia (R00999, EC 2.5.1.48). Catalysed by cystathionine gamma-synthase: CEP64_12460.
* 2-Oxobutanoate <=> (S)-2-Aminobutanoate. (S)-2-Aminobutanoate + 2-Oxoglutarate <=> 2-Oxobutanoate + L-Glutamate (R10991, EC 2.6.1.42). Catalysed by branched-chain amino acid aminotransferase: CEP64_07695, CEP64_11510.
* O-Succinyl-L-homoserine => L-Homocysteine. O-Succinyl-L-homoserine + Hydrogen sulfide <=> L-Homocysteine + Succinate (R01288, EC 2.5.1.48). Catalysed by cystathionine gamma-synthase: CEP64_12460.
* L-Cysteine <=> Pyruvate. L-Cysteine + H2O <=> Hydrogen sulfide + Pyruvate + Ammonia (R00782, EC 4.4.1.1, 4.4.1.13). Catalysed by cysteine-S-conjugate beta-lyase: CEP64_12465; cysteine-S-conjugate beta-lyase: CEP64_04515, CEP64_07110; cystathionine gamma-lyase / homocysteine desulfhydrase: CEP64_10520.
* Mercaptopyruvate => 3-Mercaptolactate. 3-Mercaptolactate + NAD+ <=> Mercaptopyruvate + NADH + H+ (R03104, EC 1.1.1.27). Catalysed by L-lactate dehydrogenase: CEP64_01300.
* L-Cystine => Thiocysteine. L-Cystine + H2O <=> Pyruvate + Ammonia + Thiocysteine (R02408, EC 4.4.1.1, 4.4.1.13). Catalysed by cysteine-S-conjugate beta-lyase: CEP64_12465; cysteine-S-conjugate beta-lyase: CEP64_04515, CEP64_07110; cystathionine gamma-lyase / homocysteine desulfhydrase: CEP64_10520.
* L-Serine => Dehydroalanine. L-Serine <=> Dehydroalanine + H2O (R00590, EC 4.3.1.17). Catalysed by L-serine dehydratase: sdaAA (CEP64_07390), sdaAB (CEP64_07395).
* 3-Phosphonooxypyruvate <=> 3-Phospho-D-glycerate. 3-Phospho-D-glycerate + NAD+ <=> 3-Phosphonooxypyruvate + NADH + H+ (R01513, EC 1.1.1.95). Catalysed by D-3-phosphoglycerate dehydrogenase / 2-oxoglutarate reductase: CEP64_04660.
* O-Phospho-L-serine => L-Cysteine. O-Phospho-L-serine + Hydrogen sulfide <=> L-Cysteine + Orthophosphate (R07274, EC 2.5.1.47). Catalysed by cysteine synthase: cysK.
* L-Methionine S-oxide => L-Methionine. L-Methionine + Thioredoxin disulfide + H2O <=> L-Methionine S-oxide + Thioredoxin (R02025, EC 1.8.4.14). Catalysed by L-methionine (R)-S-oxide reductase: CEP64_04685.
* (2R)-3-Sulfolactate <=> 3-Sulfopyruvate. (2R)-3-Sulfolactate + NAD+ <=> 3-Sulfopyruvate + NADH + H+ (R07136, EC 1.1.1.37). Catalysed by malate dehydrogenase: mdh (CEP64_04835).

Modules complete in this genome
* Cysteine biosynthesis, serine => cysteine (M00021)
* Methionine biosynthesis, aspartate => homoserine => methionine (M00017)
